# Pentose and glucuronate interconversions - Sediminispirochaeta smaragdinae
KEGG pathway ssm00040
Organism: Sediminispirochaeta smaragdinae (Prokaryotes > Bacteria > Spirochaetota > Sediminispirochaeta)
The steps and any description are KEGG's general ones. This genome's genes are matched to them by orthology.
Class: Metabolism > Carbohydrate metabolism

Reactions
* UDP-glucose <=> UDP-glucuronate. UDP-glucose + H2O + 2 NAD+ <=> UDP-glucuronate + 2 NADH + 2 H+ (R00286, EC 1.1.1.22). Catalysed by UDPglucose 6-dehydrogenase: Spirs_4274.
* Xylitol <=> D-Xylulose. Xylitol + NAD+ <=> D-Xylulose + NADH + H+ (R01896, EC 1.1.1.14). Catalysed by L-iditol 2-dehydrogenase: Spirs_1622, Spirs_2684, Spirs_2686, Spirs_2738, Spirs_3602.
* D-Xylulose <=> D-Xylulose 5-phosphate. ATP + D-Xylulose <=> ADP + D-Xylulose 5-phosphate (R01639, EC 2.7.1.17). Catalysed by xylulokinase: Spirs_0056, Spirs_1620, Spirs_2721, Spirs_2737, Spirs_3642, Spirs_4211.
* D-Altronate => 2-Dehydro-3-deoxy-D-gluconate. D-Altronate <=> 2-Dehydro-3-deoxy-D-gluconate + H2O (R01540, EC 4.2.1.7). Catalysed by altronate dehydratase small subunit: Spirs_1109; altronate dehydratase large subunit: Spirs_1110.
* 3-Dehydro-L-gulonate => 3-Dehydro-L-gulonate 6-phosphate. 3-Dehydro-L-gulonate + ATP <=> 3-Dehydro-L-gulonate 6-phosphate + ADP (R07127, EC 2.7.1.53). Catalysed by L-xylulokinase: Spirs_0995.
* 3-Dehydro-L-gulonate 6-phosphate => L-Xylulose 5-phosphate. 3-Dehydro-L-gulonate 6-phosphate + H+ <=> L-Xylulose 5-phosphate + CO2 (R07125, EC 4.1.1.85). Catalysed by 3-dehydro-L-gulonate-6-phosphate decarboxylase: Spirs_0305.
* L-Xylulose <=> L-Xylulose 5-phosphate. ATP + L-Xylulose <=> ADP + L-Xylulose 5-phosphate (R01901, EC 2.7.1.53). Catalysed by L-xylulokinase: Spirs_0995.
* L-Xylulose <=> L-Xylulose 1-phosphate. ATP + L-Xylulose <=> ADP + L-Xylulose 1-phosphate (R01902, EC 2.7.1.5). Catalysed by rhamnulokinase: Spirs_0219.
* D-Xylose <=> D-Xylulose (R01432, EC 5.3.1.5). Catalysed by xylose isomerase: Spirs_3786.
* D-Xylulose <=> D-Lyxose (R01898, EC 5.3.1.15). Catalysed by D-lyxose ketol-isomerase: Spirs_2964.
* 4-Deoxy-L-threo-hex-4-enopyranuronate <=> 5-Dehydro-4-deoxy-D-glucuronate (R13196, EC 4.2.99.25). Catalysed by unsaturated pyranuronate lyase: Spirs_3968.
* 2-Dehydro-3-deoxy-D-gluconate <=> (4S)-4,6-Dihydroxy-2,5-dioxohexanoate. 2-Dehydro-3-deoxy-D-gluconate + NAD+ <=> (4S)-4,6-Dihydroxy-2,5-dioxohexanoate + NADH + H+ (R01542, EC 1.1.1.127). Catalysed by 2-dehydro-3-deoxy-D-gluconate 5-dehydrogenase: Spirs_0772.
* D-Tagaturonate <=> D-Fructuronate (R11624, EC 5.1.2.7). Catalysed by tagaturonate epimerase: Spirs_3461.
* D-Ribulose 5-phosphate <=> D-Xylulose 5-phosphate (R01529, EC 5.1.3.1). Catalysed by ribulose-phosphate 3-epimerase: Spirs_0819, Spirs_2046.
* D-Ribulose <=> D-Ribulose 5-phosphate. ATP + D-Ribulose <=> ADP + D-Ribulose 5-phosphate (R01526, EC 2.7.1.16). Catalysed by L-ribulokinase: Spirs_3429.
* D-Ribulose 1-phosphate <=> Glycerone phosphate + Glycolaldehyde (R12696, EC 4.1.2.17). Catalysed by L-fuculose-phosphate aldolase: Spirs_0224, Spirs_2391.
* L-Arabinose <=> L-Ribulose (R01761, EC 5.3.1.4). Catalysed by L-arabinose isomerase: Spirs_3431.
* L-Ribulose <=> L-Ribulose 5-phosphate. ATP + L-Ribulose <=> ADP + L-Ribulose 5-phosphate (R02439, EC 2.7.1.16). Catalysed by L-ribulokinase: Spirs_3429.
* L-Ribulose 5-phosphate <=> L-Xylulose 5-phosphate (R03244, EC 5.1.3.22). Catalysed by L-ribulose-5-phosphate 3-epimerase: Spirs_0304, Spirs_0998.
* L-Ribulose 5-phosphate <=> D-Xylulose 5-phosphate (R05850, EC 5.1.3.4). Catalysed by L-ribulose-5-phosphate 4-epimerase: Spirs_0303, Spirs_0996, Spirs_3430.

Compounds on the reference map, across all species
Pyruvate; 2-Oxoglutarate; UDP-glucose; D-Glucose 1-phosphate; Glycerone phosphate; Glycerol; UDP-glucuronate; D-Xylose; D-Glucuronate; D-Ribulose 5-phosphate; 2-Dehydro-3-deoxy-D-gluconate; D-Arabinose; D-Xylulose 5-phosphate; L-Arabinose; Glycolaldehyde; D-Ribulose; D-Xylulose; L-Xylulose; D-Galacturonate; Xylitol; 2,5-Dioxopentanoate; Pectate; Ribitol; D-Lyxose; D-Xylonate; L-Ribulose; D-Mannonate; L-Arabitol; D-Tagaturonate; 3-Dehydro-L-gulonate; Pectin; CDP-ribitol; L-Gulonate; D-Altronate; D-Fructuronate; D-Ribitol 5-phosphate; L-Ribulose 5-phosphate; L-Lyxose; D-Arabitol; D-Xylonolactone; Digalacturonate; L-Glyceraldehyde; D-Xylono-1,4-lactone; beta-D-Glucuronoside; L-Xylulose 5-phosphate; 2-Dehydro-3-deoxy-D-xylonate; 5-Dehydro-4-deoxy-D-glucuronate; (4S)-4,6-Dihydroxy-2,5-dioxohexanoate; (4R,5S)-4,5,6-Trihydroxy-2,3-dioxohexanoate; D-Glucuronate 1-phosphate; L-Xylonate; L-Lyxonate; 4-(4-Deoxy-alpha-D-gluc-4-enuronosyl)-D-galacturonate; L-Xylulose 1-phosphate; 3-Dehydro-L-gulonate 6-phosphate; L-Galactonate; 2-Dehydro-3-deoxy-L-galactonate; D-Ribulose 1-phosphate; 4-Deoxy-L-threo-hex-4-enopyranuronate

Related pathways
* Glycolysis / Gluconeogenesis; Citrate cycle (TCA cycle); Pentose phosphate pathway; Galactose metabolism; Ascorbate and aldarate metabolism; Starch and sucrose metabolism; Amino sugar and nucleotide sugar metabolism; Glycerolipid metabolism; Inositol phosphate metabolism; Riboflavin metabolism
